Organism: Rattus norvegicus (translated from human by orthology)
Evidence: text mining, prediction, high-throughput screens or automatic expansion of pathway diagrams; not curated as such by hand

Text-mined or predicted regulation:
Transcription factors without a cited paper, each regulates transcription of [this gene product]: A0A8I5ZMQ8 [ARACNe-GTEx, PAZAR, DoRothEA confidence D]; A6IQQ6 [ReMap, DoRothEA confidence D]; A6JL60 [ENCODE-proximal]; Esr1, Esr2 [RegNetwork, TRED, DoRothEA confidence D]

Target: Rexo4
Identifier: F7ESM1